Organism: Meridianimarinicoccus aquatilis. Proteins placed by automatic annotation (unreviewed entries).

Sub-pathway: 1-deoxy-D-xylulose 5-phosphate from D-glyceraldehyde 3-phosphate and pyruvate
Step 1 of 1: 1-deoxy-D-xylulose-5-phosphate synthase (EC 2.2.1.7). Genes: dxs (E2L05_07415, A0A4R6AYD3), dxs (E2L05_07885, A0A4R6B3G5)
  D-glyceraldehyde 3-phosphate + pyruvate + H(+) = 1-deoxy-D-xylulose 5-phosphate + CO2 [RHEA:12605]

Pathway: 1-deoxy-D-xylulose 5-phosphate biosynthesis (metabolic intermediate biosynthesis) in Meridianimarinicoccus aquatilis.
